Monobactam biosynthesis - Tenacibaculum vairaonense
KEGG pathway tvai00261
Organism: Tenacibaculum vairaonense (Prokaryotes > Bacteria > Bacteroidota > Tenacibaculum)
Genes are placed on KEGG's reference pathway by orthology. The organism may not use every step.
Only part of this genome's gene assignments is listed here.
Class: Metabolism > Biosynthesis of other secondary metabolites

Monobactams are beta-lactam antibiotics containing a monocyclic beta-lactam nucleus, which is structurally different from penicillin and cephalosporin core structures with another fused ring. This diagram shows biosynthesis of nocardicin A, a naturally occurring monobactam, via the pentapeptide formed by condensation of L-4-hydroxyphenylglycine (L-pHPG), L-arginine and L-serine. Other naturally occurring monobactams are also shown but the biosynthetic pathway is not yet fully characterized. Sulfazecin and other 3-aminomonobactamic acid derivatives are derived from serine or threonine, and tabtoxinine-beta-lactam is a phytotoxin. Aztreonam, a synthetic monobactam originally isolated as SQ 26,180 from Chromobacterium violaceum, is the first clinically used monobactam.

## Reactions
Sulfate => Adenylyl sulfate. ATP + Sulfate <=> Diphosphate + Adenylyl sulfate (R00529, EC 2.7.7.4). Catalysed by sulfate adenylyltransferase subunit 1: cysN (T19A02B_0064); sulfate adenylyltransferase subunit 2: cysD (T19A02B_0063).
(2S,4S)-4-Hydroxy-2,3,4,5-tetrahydrodipicolinate => 2,3,4,5-Tetrahydrodipicolinate. 2,3,4,5-Tetrahydrodipicolinate + NAD+ + H2O <=> (2S,4S)-4-Hydroxy-2,3,4,5-tetrahydrodipicolinate + NADH + H+ (R04198, EC 1.17.1.8). Catalysed by 4-hydroxy-tetrahydrodipicolinate reductase: dapB (T19A02B_0367).
(2S,4S)-4-Hydroxy-2,3,4,5-tetrahydrodipicolinate => 2,3,4,5-Tetrahydrodipicolinate. 2,3,4,5-Tetrahydrodipicolinate + NADP+ + H2O <=> (2S,4S)-4-Hydroxy-2,3,4,5-tetrahydrodipicolinate + NADPH + H+ (R04199, EC 1.17.1.8). Catalysed by 4-hydroxy-tetrahydrodipicolinate reductase: dapB.

## Other genes on the map
asd (T19A02B_2842): aspartate-semialdehyde dehydrogenase [K00133; EC 1.2.1.11]
